Organism: Neobittarella massiliensis (ex Bilen et al. 2018). Proteins placed by automatic annotation (unreviewed entries).

Sub-pathway: 1-deoxy-D-xylulose 5-phosphate from D-glyceraldehyde 3-phosphate and pyruvate
Step 1 of 1: 1-deoxy-D-xylulose-5-phosphate synthase (EC 2.2.1.7). Genes: dxs (H8K20_04945, A0A8J6LYQ7)
  D-glyceraldehyde 3-phosphate + pyruvate + H(+) = 1-deoxy-D-xylulose 5-phosphate + CO2 [RHEA:12605]

Pathway: 1-deoxy-D-xylulose 5-phosphate biosynthesis (metabolic intermediate biosynthesis) in Neobittarella massiliensis (ex Bilen et al. 2018).
